Ectoine biosynthesis in Actinocatenispora sera

Class: Amine and polyamine biosynthesis. Proteins placed by automatic annotation (unreviewed entries).

Sub-pathway: L-ectoine from L-aspartate 4-semialdehyde
Step 1 of 3: diaminobutyrate--2-oxoglutarate transaminase (EC 2.6.1.76). Genes: ectB (Asera_55230, A0A810L957)
  L-2,4-diaminobutanoate + 2-oxoglutarate = L-aspartate 4-semialdehyde + L-glutamate [RHEA:11160]
Step 2 of 3: diaminobutyrate acetyltransferase (EC 2.3.1.178). Genes: ectA (Asera_55240, A0A810LAX1)
  L-2,4-diaminobutanoate + acetyl-CoA = (2S)-4-acetamido-2-aminobutanoate + CoA + H(+) [RHEA:16901]
Step 3 of 3: ectoine synthase (EC 4.2.1.108). Genes: ectC (Asera_55220, A0A810L7B0)
  (2S)-4-acetamido-2-aminobutanoate = L-ectoine + H2O [RHEA:17281]
